Organism: Savagea serpentis. Proteins placed by automatic annotation (unreviewed entries).

Sub-pathway: (S)-tetrahydrodipicolinate from L-aspartate
Step 1 of 4: aspartate kinase (EC 2.7.2.4). Genes: IRY55_09430 (A0A8J7KHW2)
  L-aspartate + ATP = 4-phospho-L-aspartate + ADP [RHEA:23776]
Step 2 of 4: aspartate-semialdehyde dehydrogenase (EC 1.2.1.11). Genes: asd (IRY55_01340, A0A8J7G0M2)
  L-aspartate 4-semialdehyde + phosphate + NADP(+) = 4-phospho-L-aspartate + NADPH + H(+) [RHEA:24284]
Step 3 of 4: 4-hydroxy-tetrahydrodipicolinate synthase (EC 4.3.3.7). Genes: dapA (IRY55_03700, A0A8J7G954), hpaI (IRY55_07565, A0A8J7GJU1), dapA (IRY55_01345, A0A8J7KDG0), dapA (IRY55_06590, A0A8J7KHG3)
  L-aspartate 4-semialdehyde + pyruvate = (2S,4S)-4-hydroxy-2,3,4,5-tetrahydrodipicolinate + H2O + H(+) [RHEA:34171]
Step 4 of 4: 4-hydroxy-tetrahydrodipicolinate reductase (EC 1.17.1.8). Genes: dapB (IRY55_01860, A0A8J7KS15)
  (S)-2,3,4,5-tetrahydrodipicolinate + NADP(+) + H2O = (2S,4S)-4-hydroxy-2,3,4,5-tetrahydrodipicolinate + NADPH + H(+) [RHEA:35331]
  (S)-2,3,4,5-tetrahydrodipicolinate + NAD(+) + H2O = (2S,4S)-4-hydroxy-2,3,4,5-tetrahydrodipicolinate + NADH + H(+) [RHEA:35323]

Sub-pathway: DL-2,6-diaminopimelate from (S)-tetrahydrodipicolinate
Step 1 of 1: diaminopimelate dehydrogenase (EC 1.4.1.16). Genes: IRY55_09820 (A0A8J7GCK8)
  meso-2,6-diaminopimelate + NADP(+) + H2O = (S)-2-amino-6-oxoheptanedioate + NH4(+) + NADPH + H(+) [RHEA:13561]

Sub-pathway: L-lysine from DL-2,6-diaminopimelate
Step 1 of 1: diaminopimelate decarboxylase (EC 4.1.1.20). Genes: lysA (IRY55_01600, A0A8J7G1M9)
  meso-2,6-diaminopimelate + H(+) = L-lysine + CO2 [RHEA:15101]

Pathway: L-lysine biosynthesis via DAP pathway (amino-acid biosynthesis) in Savagea serpentis.
